Glycerol degradation via glycerol kinase pathway in Xenorhabdus nematophila ATCC 19061

Class: Polyol metabolism. Proteins placed by automatic annotation (unreviewed entries).

Sub-pathway: sn-glycerol 3-phosphate from glycerol
Step 1 of 1: glycerol kinase (EC 2.7.1.30). Genes: glpK (XNC1_0213, D3VH16)
  glycerol + ATP = sn-glycerol 3-phosphate + ADP + H(+) [RHEA:21644]
